Fatty acid beta-oxidation in Vreelandella andesensis

Class: Lipid metabolism. Proteins placed by automatic annotation (unreviewed entries).

Member: long-chain-acyl-CoA dehydrogenase (EC 1.3.8.8); medium-chain acyl-CoA dehydrogenase (EC 1.3.8.7). Genes: ELY33_13470 (A0A3S0W1D9)
  a long-chain 2,3-saturated fatty acyl-CoA + oxidized [electron-transfer flavoprotein] + H(+) = a long-chain (2E)-enoyl-CoA + reduced [electron-transfer flavoprotein] [RHEA:17721]
  a medium-chain 2,3-saturated fatty acyl-CoA + oxidized [electron-transfer flavoprotein] + H(+) = a medium-chain (2E)-enoyl-CoA + reduced [electron-transfer flavoprotein] [RHEA:14477]
Member: acetyl-CoA C-acyltransferase (EC 2.3.1.16). Genes: fadA (ELY33_11790, A0A3S0YUM6)
  an acyl-CoA + acetyl-CoA = a 3-oxoacyl-CoA + CoA [RHEA:21564]
Member: 3-hydroxyacyl-CoA dehydrogenase (EC 1.1.1.35). Genes: fadB (ELY33_11785, A0A433KK05)
  a (3S)-3-hydroxyacyl-CoA + NAD(+) = a 3-oxoacyl-CoA + NADH + H(+) [RHEA:22432]
